5-phospho-alpha-D-ribose 1-diphosphate biosynthesis in Streptomyces inhibens

Class: Metabolic intermediate biosynthesis. Proteins placed by automatic annotation (unreviewed entries).

Sub-pathway: 5-phospho-alpha-D-ribose 1-diphosphate from D-ribose 5-phosphate (route I)
Step 1 of 1: ribose-phosphate diphosphokinase (EC 2.7.6.1). Genes: prs (DY245_20715, A0A371Q1B6)
  D-ribose 5-phosphate + ATP = 5-phospho-alpha-D-ribose 1-diphosphate + AMP + H(+) [RHEA:15609]
